Organism: Nitrobacter winogradskyi Nb-255. Proteins placed by automatic annotation (unreviewed entries).

Member: glutamate racemase (EC 5.1.1.3). Genes: murI (Nwi_1317, Q3ST13)
  L-glutamate = D-glutamate [RHEA:12813]
Member: UDP-N-acetylmuramoyl-L-alanyl-D-glutamate--2,6-diaminopimelate ligase (EC 6.3.2.13). Genes: murE (Nwi_1046, Q3STT3)
  UDP-N-acetyl-alpha-D-muramoyl-L-alanyl-D-glutamate + meso-2,6-diaminopimelate + ATP = UDP-N-acetyl-alpha-D-muramoyl-L-alanyl-gamma-D-glutamyl-meso-2,6-diaminopimelate + ADP + phosphate + H(+) [RHEA:23676]
Member: peptidoglycan glycosyltransferase (EC 2.4.99.28). Genes: Nwi_1716 (Q3SRW4), Nwi_1534 (Q3SSE6), Nwi_1150 (Q3STH9), Nwi_0132 (Q3SWE1)
  [GlcNAc-(1->4)-Mur2Ac(oyl-L-Ala-gamma-D-Glu-L-Lys-D-Ala-D-Ala)](n)-di-trans,octa-cis-undecaprenyl diphosphate + beta-D-GlcNAc-(1->4)-Mur2Ac(oyl-L-Ala-gamma-D-Glu-L-Lys-D-Ala-D-Ala)-di-trans,octa-cis-undecaprenyl diphosphate = [GlcNAc-(1->4)-Mur2Ac(oyl-L-Ala-gamma-D-Glu-L-Lys-D-Ala-D-Ala)](n+1)-di-trans,octa-cis-undecaprenyl diphosphate + di-trans,octa-cis-undecaprenyl diphosphate + H(+) [RHEA:23708]
Member: UDP-N-acetylmuramoyl-tripeptide--D-alanyl-D-alanine ligase (EC 6.3.2.10). Genes: murF (Nwi_1047, Q3STT2)
  D-alanyl-D-alanine + UDP-N-acetyl-alpha-D-muramoyl-L-alanyl-gamma-D-glutamyl-meso-2,6-diaminopimelate + ATP = UDP-N-acetyl-alpha-D-muramoyl-L-alanyl-gamma-D-glutamyl-meso-2,6-diaminopimeloyl-D-alanyl-D-alanine + ADP + phosphate + H(+) [RHEA:28374]
Other members. Genes: Nwi_3017 (Q3SN74), Nwi_2891 (Q3SNK0), Nwi_2570 (Q3SPG8), Nwi_2488 (Q3SPQ0), Nwi_2364 (Q3SQ23), Nwi_1584 (Q3SS96), Nwi_1465 (Q3SSL5), murJ (Nwi_1078, Q3STQ1), Nwi_0991 (Q3STY8), Nwi_0619 (Q3SV05), Nwi_0391 (Q3SVN3), murJ (Nwi_0217, Q3SW56), Nwi_0152 (Q3SWC1)

Pathway: peptidoglycan biosynthesis (cell wall biogenesis) in Nitrobacter winogradskyi Nb-255.
